Pathway: Polyketide sugar unit biosynthesis - Paraglaciecola mesophila
KEGG pathway pmes00523
Organism: Paraglaciecola mesophila (Prokaryotes > Bacteria > other Gammaproteobacteria > Paraglaciecola)
The steps and any description are KEGG's general ones. This genome's genes are matched to them by orthology.
Class: Metabolism > Metabolism of terpenoids and polyketides

## dTDP-L-Rha biosynthesis, Glc-1P => dTDP-L-Rha (module M00793, complete in this genome)
1) D-Glucose 1-phosphate => dTDP-glucose. dTTP + D-Glucose 1-phosphate <=> Diphosphate + dTDP-glucose (R02328, EC 2.7.7.24). Catalysed by glucose-1-phosphate thymidylyltransferase: FX988_00443.
2) dTDP-glucose => dTDP-4-oxo-6-deoxy-D-glucose. dTDP-glucose <=> dTDP-4-oxo-6-deoxy-D-glucose + H2O (R06513, EC 4.2.1.46). Catalysed by dTDP-glucose 4,6-dehydratase: FX988_00442.
3) dTDP-4-oxo-6-deoxy-D-glucose <=> dTDP-4-dehydro-beta-L-rhamnose (R06514, EC 5.1.3.13). Catalysed by dTDP-4-dehydrorhamnose 3,5-epimerase: FX988_00444.
4) dTDP-4-dehydro-beta-L-rhamnose => dTDP-L-rhamnose. dTDP-L-rhamnose + NADP+ <=> dTDP-4-dehydro-beta-L-rhamnose + NADPH + H+ (R02777, EC 1.1.1.133). Catalysed by dTDP-4-dehydrorhamnose reductase: FX988_00445.

## Modules complete in this genome
dTDP-L-Rha biosynthesis, Glc-1P => dTDP-L-Rha (M00793)
